MapMan bin: Multi-process regulation > ROP-GTPase regulatory system > small GTPase (ROP)
Species: Cucumis sativus
Database: MapMan bin assignment (MapMan store resource 536)
Identifier: 27.5.1
Parent bin: Multi-process regulation > ROP-GTPase regulatory system

Genes assigned to this bin (9):
- csav3_1g001690
- csav3_3g000660
- csav3_1g045750
- csav3_3g010650
- csav3_2g002140
- csav3_6g050550
- csav3_2g016070
- csav3_2g024270
- csav3_2g034580
